EMBL GEMs Dickeya solani IPO 2222: Sulfur metabolism
Organism: Dickeya solani IPO 2222
3 reactions and 5 genes.
The model file names no subsystems; reactions are grouped by the subsystem or pathway that their identifiers have in BiGG, VMH, KEGG or MetaCyc, so a group may be only a fragment of its pathway.

1. FMNH2 dependent monooxygenase
   Reduced FMN + O2 + Taurine => Aminoacetaldehyde + FMN + H+ + H2O + Sulfite  (cytosol)
   Genes: ssuD

2. Aminoacetaldehyde oxidation
   Aminoacetaldehyde + H2O + NAD+ => Glycine + 2 H+ + NADH  (cytosol)
   Genes: exaC or A4U42_RS04340

3. Sulfite reductase (NADPH2), EC 1.8.1.2
   5 H+ + 3 NADPH + Sulfite => 3 H2O + Hydrogen sulfide + 3 NADP+  (cytosol)
   Genes: cysI and cysJ

Genes: exaC, A4U42_RS04340, ssuD, cysI, cysJ